Quorum sensing - Solibacillus silvestris StLB046
KEGG pathway siv02024
Organism: Solibacillus silvestris StLB046 (Prokaryotes > Bacteria > Bacilli > Solibacillus)
The steps and any description are KEGG's general ones. This genome's genes are matched to them by orthology.
Class: Cellular Processes > Cellular community - prokaryotes

Quorum sensing (QS) is a regulatory system that allows bacteria to share information about cell density and adjust gene expression accordingly. All QS bacteria produce and release chemical signal molecules called autoinducers (AIs) that increase in concentration as a function of cell density. The most commonly studied AIs belong to one of the following three categories: acylated homoserine lactones, also referred to as AI-1, used by Gram-negative bacteria; peptide signals, used by Gram-positive bacteria; and AI-2, used by both Gram-negative and Gram-positive bacteria. QS can be divided into at least 4 steps: production of AIs by the bacterial cell; release of AIs, either actively or passively, into the surrounding environment; recognition of AIs by specific receptors; and leading to changes in gene regulation once they exceed a threshold concentration. The processes controlled by QS include virulence, competence, conjugation, antibiotic production, motility, sporulation, and biofilm formation.

Interactions and regulation (reference wiring, genes placed by orthology)
- SSIL_3545 [agrC] activates SSIL_3544 [agrA] by phosphorylation.
- SSIL_3544 [agrA] induces expression of SSIL_3544 [agrA] and SSIL_3545 [agrC].
- luxS is linked to R-THMF (relation type not given).
- SSIL_3398 [spo0F] activates SSIL_1707 [spo0A] by phosphorylation.
- SSIL_1468 [spo0B] activates SSIL_1707 [spo0A] by phosphorylation.
- SSIL_2532 [plcR] induces expression of SSIL_2532 [plcR] and SSIL_2414 [nprR]/SSIL_3519 [nprR].

Genes
- SSIL_0083: N-acyl homoserine lactone hydrolase [K13075; EC 3.1.1.81]
- oxaA (SSIL_0107): preprotein translocase subunit YidC [K03217]
- SSIL_0168: branched-chain amino acid transport system substrate-binding protein [K01999]
- braD (SSIL_0169): branched-chain amino acid ABC-type transport system, permease component [K01997]
- braE (SSIL_0170): ABC-type branched-chain amino acid transport system, permease component [K01998]
- livG (SSIL_0171): ABC-type branched-chain amino acid transport systems, ATPase component [K01995]
- braG (SSIL_0172): ABC-type branched-chain amino acid transport systems, ATPase component [K01996]
- SSIL_0198: preprotein translocase subunit SecE [K03073]
- secY (SSIL_0240): preprotein translocase subunit SecY [K03076]
- SSIL_0471: two-component system, OmpR family, lantibiotic biosynthesis sensor histidine kinase NisK/SpaK [K20487; EC 2.7.13.3]
- oppF (SSIL_0524): ABC-type oligopeptide transport system, ATPase component [K10823]
- oppD (SSIL_0525): ABC-type dipeptide/oligopeptide/nickel transport system, ATPase component [K15583]
- oppC (SSIL_0526): ABC-type dipeptide/oligopeptide/nickel transport systems, permease component [K15582]
- oppB (SSIL_0527): ABC-type dipeptide/oligopeptide/nickel transport systems, permease component [K15581]
- oppA (SSIL_0528): ABC-type oligopeptide transport system, periplasmic component [K15580]
- SSIL_0588: acyl-CoA synthetase/AMP-acid ligase II [K01897; EC 6.2.1.3]
- oppF (SSIL_0589): ABC-type oligopeptide transport system, ATPase component [K10823]
- oppD (SSIL_0590): ABC-type dipeptide/oligopeptide/nickel transport system, ATPase component [K15583]
- oppC (SSIL_0591): ABC-type dipeptide/oligopeptide/nickel transport systems, permease component [K15582]
- oppB (SSIL_0592): ABC-type dipeptide/oligopeptide/nickel transport systems, permease component [K15581]
- SSIL_0593: oligopeptide transport system substrate-binding protein [K15580]
- SSIL_0651: peptide/nickel transport system ATP-binding protein [K02031]
- SSIL_0652: peptide/nickel transport system ATP-binding protein [K02032]
- SSIL_0653: peptide/nickel transport system substrate-binding protein [K02035]
- SSIL_0654: peptide/nickel transport system permease protein [K02033]
- appC (SSIL_0655): ABC-type dipeptide/oligopeptide/nickel transport systems, permease component [K02034]
- SSIL_0724: acyl-CoA synthetase/AMP-acid ligase II [K01897; EC 6.2.1.3]
- secG (SSIL_0790): preprotein translocase subunit SecG [K03075]
- SSIL_0926: acyl-CoA synthetase/AMP-acid ligase II [K01897; EC 6.2.1.3]
- luxS (SSIL_0938): LuxS protein [K07173; EC 4.4.1.21]
- SSIL_1251: acyl-CoA synthetase/AMP-acid ligase II [K01897; EC 6.2.1.3]
- SSIL_1468: stage 0 sporulation protein B (sporulation initiation phosphotransferase) [K06375; EC 2.7.-.-]
- SSIL_1486: preprotein translocase subunit YajC [K03210]
- secD (SSIL_1491): preprotein translocase subunit SecD [K12257]
- hfq (SSIL_1546): uncharacterized host factor I protein [K03666]
- aliB (SSIL_1569): ABC-type oligopeptide transport system, periplasmic component [K15580]
- amiC (SSIL_1570): ABC-type dipeptide/oligopeptide/nickel transport systems, permease component [K15581]
- amiD (SSIL_1571): ABC-type dipeptide/oligopeptide/nickel transport systems, permease component [K15582]
- amiE (SSIL_1572): ABC-type dipeptide/oligopeptide/nickel transport system, ATPase component [K15583]
- amiF (SSIL_1573): ABC-type oligopeptide transport system, ATPase component [K10823]
- trpE (SSIL_1611): anthranilate/para-aminobenzoate synthase component I [K01657; EC 4.1.3.27]
- SSIL_1612: anthranilate synthase component II [K01658; EC 4.1.3.27]
- SSIL_1707: two-component system, response regulator, stage 0 sporulation protein A [K07699]
- SSIL_1803: bacterial/archaeal transporter family-2 protein [K09936]
- SSIL_1834: acyl-CoA synthetase/AMP-acid ligase II [K01897; EC 6.2.1.3]
- SSIL_1835: peptide/nickel transport system ATP-binding protein [K02031, K02032]
- SSIL_1836: peptide/nickel transport system permease protein [K02033]
- SSIL_1837: peptide/nickel transport system permease protein [K02034]
- SSIL_1838: peptide/nickel transport system substrate-binding protein [K02035]
- yliA (SSIL_2054): ATPase component of various ABC-type transport systems, contain duplicated ATPase [K02031, K02032]
- SSIL_2055: peptide/nickel transport system permease protein [K02033]
- yliD (SSIL_2056): ABC-type dipeptide/oligopeptide/nickel transport systems, permease component [K02034]
- SSIL_2057: peptide/nickel transport system substrate-binding protein [K02035]
- ribD (SSIL_2213): pyrimidine deaminase [K11752; EC 3.5.4.26, 1.1.1.193]
- SSIL_2214: GTP cyclohydrolase II [K01497; EC 3.5.4.25]
- SSIL_2381: bacterial/archaeal transporter family-2 protein [K09936]
- SSIL_2382: bacterial/archaeal transporter family-2 protein [K09936]
- SSIL_2414: HTH-type transcriptional regulator, quorum sensing regulator NprR [K20480]
- SSIL_2532: HTH-type transcriptional regulator, pleiotropic regulator of extracellular virulence genes [K20391]
- oxaA (SSIL_2617): preprotein translocase subunit YidC [K03217]
- SSIL_2621: acyl-CoA synthetase/AMP-acid ligase II [K01897; EC 6.2.1.3]
- luxS (SSIL_2814): LuxS protein [K07173; EC 4.4.1.21]
- SSIL_3021: signal recognition particle subunit SRP54 [K03106; EC 3.6.5.4]
- ftsY (SSIL_3030): signal recognition particle GTPase [K03110]
- oppA (SSIL_3063): ABC-type dipeptide transport system, periplasmic component [K02035]
- oppC (SSIL_3064): ABC-type dipeptide/oligopeptide/nickel transport systems, permease component [K02034]
- oppB (SSIL_3065): ABC-type dipeptide/oligopeptide/nickel transport systems, permease component [K02033]
- oppF (SSIL_3066): ABC-type oligopeptide transport system, ATPase component [K02032]
- oppD (SSIL_3067): ABC-type dipeptide/oligopeptide/nickel transport system, ATPase component [K02031]
- SSIL_3262: competence protein ComK [K02250]
- SSIL_3265: preprotein translocase subunit SecA [K03070; EC 7.4.2.8]
- degU (SSIL_3294): response regulator containing a CheY-like receiver domain and an HTH DNA-binding domain [K07692]
- secA (SSIL_3299): preprotein translocase subunit SecA [K03070; EC 7.4.2.8]
- SSIL_3398: two-component system, response regulator, stage 0 sporulation protein F [K02490]
- SSIL_3449: anthranilate synthase component I [K01657; EC 4.1.3.27]
- SSIL_3519: HTH-type transcriptional regulator, quorum sensing regulator NprR [K20480]
- SSIL_3544: two-component system, LytTR family, response regulator AgrA [K07707]
- SSIL_3545: two-component system, LytTR family, sensor histidine kinase AgrC [K07706; EC 2.7.13.3]
- SSIL_3630: branched-chain amino acid transport system permease protein [K01998]
- SSIL_3631: branched-chain amino acid transport system permease protein [K01997]
- SSIL_3632: branched-chain amino acid transport system ATP-binding protein [K01996]
- SSIL_3633: branched-chain amino acid transport system ATP-binding protein [K01995]
- SSIL_3634: branched-chain amino acid transport system substrate-binding protein [K01999]

Compounds on the reference map, across all species
Oxygen; Orthophosphate; Sulfate; Succinate semialdehyde; 4-Aminobutanoate; L-Noradrenaline; L-Adrenaline; L-Fucose; N-Butyryl-L-homoserine lactone; N-(3-Oxooctanoyl)homoserine lactone; N-Heptanoylhomoserine lactone; N-(3-Hydroxy-7-cis-tetradecenoyl)homoserine lactone; 2-Heptyl-3-hydroxy-quinolone; AI-2; 3',5'-Cyclic diGMP; CAI-1; N-Acyl-L-homoserine lactone; cis-11-Methyl-2-dodecenoic acid; 2-Heptyl-4(1H)-quinolone; N-(4-Coumaroyl)-L-homoserine lactone; (4S)-4-Hydroxy-5-phosphooxypentane-2,3-dione; N-(3-Hydroxybutanoyl)-L-homoserine lactone; N-Hexanoyl-L-homoserine lactone; N-(3-Oxohexanoyl)-L-homoserine lactone; N-Octanoyl-L-homoserine lactone; N-3-Hydroxyoctanoyl-L-homoserine lactone; N-3-Oxo-dodecanoyl-L-homoserine lactone; cis-2-Dodecenoic acid; AIP-1; CSP; CSP; Blp; SHP2; SHP3; cCF10; iCF10; cAD1; iAD1; ComX pheromone; PhrA pentapeptide; PhrC pentapeptide; PhrE pentapeptide; PhrF pentapeptide; PhrG pentapeptide; PhrH pentapeptide; PhrK pentapeptide; NprX peptide; PapR peptide; AIP-2; AIP-3; AIP-4; AgrD peptide; AgrD1 peptide; GBAP; R-THMF

Related pathways
- Flagellar assembly
